Organism: Ancylobacter novellus DSM 506. Proteins placed by automatic annotation (unreviewed entries).

Sub-pathway: alpha-ribazole from 5,6-dimethylbenzimidazole
Step 1 of 2: nicotinate-nucleotide--dimethylbenzimidazole phosphoribosyltransferase (EC 2.4.2.21). Genes: cobT (Snov_0878, D7A652)
  5,6-dimethylbenzimidazole + nicotinate beta-D-ribonucleotide = alpha-ribazole 5'-phosphate + nicotinate + H(+) [RHEA:11196]

Pathway: alpha-ribazole biosynthesis (nucleoside biosynthesis) in Ancylobacter novellus DSM 506.
